MapMan bin: RNA processing > RNA modification > tRNA maturation > tRNA thiolation CTU1-URM1 pathway > CTU1-CTU2 tRNA thiouridylase complex
Species: Arabidopsis thaliana
Database: MapMan bin assignment (MapMan store resource 532)
Identifier: 16.2.4.13.4
Parent bin: RNA processing > RNA modification > tRNA maturation > tRNA thiolation CTU1-URM1 pathway
Child terms with annotated genes: RNA processing > RNA modification > tRNA maturation > tRNA thiolation CTU1-URM1 pathway > CTU1-CTU2 tRNA thiouridylase complex > component CTU1 (2); RNA processing > RNA modification > tRNA maturation > tRNA thiolation CTU1-URM1 pathway > CTU1-CTU2 tRNA thiouridylase complex > component CTU2 (1)

RNA processing > RNA modification > tRNA maturation > tRNA thiolation CTU1-URM1 pathway > CTU1-CTU2 tRNA thiouridylase complex > component CTU1 (2):
AT1G76170, ROL5

RNA processing > RNA modification > tRNA maturation > tRNA thiolation CTU1-URM1 pathway > CTU1-CTU2 tRNA thiouridylase complex > component CTU2 (1):
- AT4G35910 (Adenine nucleotide alpha hydrolases-like superfamily protein)
